A KEGG organism pathway
Organism: Cuculus canorus (common cuckoo) (Eukaryotes > Animals > Birds > other Neoaves)
Derived from the reference map by orthology, which does not show that the pathway is active here.
Only part of this genome's gene assignments is listed here.

[Interactions and regulation (reference wiring, genes placed by orthology)]
* PTCH1/PTCH2 inhibits SMO.
* GPR161 activates 3',5'-Cyclic AMP.
* 3',5'-Cyclic AMP activates PRKACB.
* PRKACB binds CSNK1A1 group (CSNK1A1, CSNK1G2, CSNK1G1, CSNK1D, CSNK1E) and GSK3B.
* PRKACB activates GLI1/GLI2/GLI3 by phosphorylation.
* GLI1/GLI2/GLI3 binds SUFU and KIF7.
* IHH/DHH/SHH binds DISP1.
* HHATL inhibits HHAT.
* IQCE binds the complex of EFCAB7 + EVC/EVC2.
* The complex of 128853581 [ARRB] + KIF3A activates GLI1/GLI2/GLI3.
* KIF3A binds 128853581 [ARRB].
* 128853581 [ARRB] binds GPR161.
* HHIP inhibits IHH/DHH/SHH.
* IHH/DHH/SHH activates PTCH1/PTCH2 and GAS1 group (GAS1, LRP2, BOC, CDON).
* PTCH1/PTCH2 binds GAS1 group.
* MGRN1 inhibits SMO.
* MOSMO inhibits SMO.
* EVC/EVC2 binds SMO.
* SMO inhibits PRKACB.
* SMO binds 128853581 [ARRB].
* GRK3/GRK2 binds CSNK1A1 group.
* GRK3/GRK2 activates SMO.
* CSNK1A1 group activates SMO by phosphorylation.
* GLI1/GLI2/GLI3 represses expression of GLI1/GLI2/GLI3, PTCH1/PTCH2, HHIP, CCND1/CCND2 and BCL2.
* CUL1 binds BTRC/FBXW11.
* The complex of CUL1 + BTRC/FBXW11 ubiquitinates GLI1/GLI2/GLI3.
* SMURF2/SMURF1 ubiquitinates PTCH1/PTCH2.
* The complex of CUL3 + SPOPL/SPOP ubiquitinates SUFU.
* CUL3 binds SPOPL/SPOP.
* The complex of SPOPL/SPOP + CUL3 ubiquitinates GLI1/GLI2/GLI3.
* GLI1/GLI2/GLI3 induces expression of GLI1/GLI2/GLI3, PTCH1/PTCH2, HHIP, CCND1/CCND2 and BCL2.

[Genes]
* GRK3 (104058918): beta-adrenergic receptor kinase 2 isoform X1 [K00910; EC 2.7.11.15]
* GRK2 (104063353): beta-adrenergic receptor kinase 1 isoform X1 [K00910; EC 2.7.11.15]
* BCL2 (104066731): apoptosis regulator Bcl-2 [K02161]
* GSK3B (104055817): LOW QUALITY PROTEIN: glycogen synthase kinase-3 beta [K03083; EC 2.7.11.26]
* CUL1 (104065930): cullin 1 [K03347]
* BTRC (104059756): F-box and WD-40 domain protein 1/11 [K03362]
* FBXW11 (104065653): F-box and WD-40 domain protein 1/11 [K03362]
* CUL3 (104058796): cullin 3 [K03869]
* PRKACB (104055210): cAMP-dependent protein kinase catalytic subunit beta [K04345; EC 2.7.11.11]
* 128853581: beta-arrestin [K04439]
* CCND1 (104062258): G1/S-specific cyclin-D1 [K04503]
* SMURF2 (104061909): E3 ubiquitin-protein ligase SMURF2 isoform X1 [K04678; EC 2.3.2.26]
* SMURF1 (104062539): E3 ubiquitin-protein ligase SMURF1 isoform X1 [K04678; EC 2.3.2.26]
* PTCH1 (104059905): patched 1 [K06225]
* SMO (104061377): smoothened [K06226]
* SUFU (104059762): suppressor of fused homolog isoform X1 [K06229]
* GLI3 (104065941): transcriptional activator GLI3 isoform X1 [K06230]
* HHIP (104067521): hedgehog interacting protein [K06231]
* GAS1 (128850469): growth arrest-specific 1 [K06232]
* LRP2 (104054545): low density lipoprotein-related protein 2 [K06233]
* GPR161 (104055781): G protein-coupled receptor 161 [K08439]
* CSNK1A1 (104068745): casein kinase I isoform X1 [K08957; EC 2.7.11.1]
* CSNK1G2 (104060928): casein kinase I isoform X1 [K08958; EC 2.7.11.1]
* CSNK1G1 (104064840): casein kinase I [K08958; EC 2.7.11.1]
* CSNK1D (104057592): casein kinase I isoform X1 [K08959; EC 2.7.11.1]
* CSNK1E (104065886): casein kinase I [K08960; EC 2.7.11.1]
* CCND2 (104066622): G1/S-specific cyclin-D2 [K10151]
* KIF3A (104060894): kinesin-like protein KIF3A isoform X1 [K10394]
* SPOPL (104065206): speckle-type POZ protein [K10523]
* SPOP (104068266): speckle-type POZ protein [K10523]
* MGRN1 (104068125): E3 ubiquitin-protein ligase MGRN1 isoform X1 [K10604; EC 2.3.2.27]
* PTCH2 (104057577): patched 2 [K11101]
* SHH (104057035): sonic hedgehog [K11988]
* IHH (104056584): indian hedgehog [K11989]
* DHH (128849469): desert hedgehog [K11990]
* GLI1 (104063980): zinc finger protein GLI1 isoform X1 [K16797]
* GLI2 (104067695): zinc finger protein GLI2 isoform X1 [K16798]
* KIF7 (104059701): kinesin family member 7 [K18806]
* EVC (104062603): evC complex member EVC isoform X1 [K19605]
* EVC2 (104062605): limbin isoform X1 [K19608]
* BOC (104055790): brother of CDO [K20020]
* CDON (104066085): cell adhesion molecule-related/down-regulated by oncogenes [K20033]
* MOSMO (104063770): modulator of smoothened protein [K23663]
* EFCAB7 (104066556): EF-hand calcium-binding domain-containing protein 7 isoform X1 [K23852]
* IQCE (104059217): IQ domain-containing protein E [K24677]
* HHAT (104058048): protein-cysteine N-palmitoyltransferase HHAT [K24678; EC 2.3.1.-]
* HHATL (104056961): protein-cysteine N-palmitoyltransferase HHAT-like protein [K24679]
* DISP1 (104067027): protein dispatched 1 [K24680]
* SCUBE2 (104068943): signal peptide, CUB and EGF-like domain-containing protein 2 [K24706]

Name of this pathway: Hedgehog signaling pathway - Cuculus canorus (common cuckoo)
KEGG pathway cuca04340
Class: Environmental Information Processing > Signal transduction
